Organism: Brassica napus
Source: MapMan bin assignment (PLAZA 5.0)

Genes assigned to this bin (8):
A02p22400, A06p12770, A07p44060, A08p31270, C02p35970, C05p15080, C06p52780, C08p17570

MapMan bin: Cell wall organisation > cellulose > cellulose synthase complex (CSC) > CSC trafficking > regulatory protein (SHOU4)
Identifier: 21.1.1.3.1
Parent bin: Cell wall organisation > cellulose > cellulose synthase complex (CSC) > CSC trafficking
